# hawkinsinuria pathway

Organism: Chlorocebus sabaeus
Source: Rat Genome Database Pathway Ontology annotations
Evidence codes: ISO sequence orthology

An autosomal dominant condition resulting from alterations in amino acid metabolism due to defects in the 4-hydroxyphenylpyruvate dioxygenase (HPD) gene.

Genes annotated directly: ISO from SMPDB (17):
ALDH3A1, GSTZ1, TYR, COMT, HAAO, MAOA, GOT1, AOC1, MIF, FAH, HPD, DCT, TAT, PNMT, DDC, DBH, HGD

Identifier: PW:0002380
Synonyms: hawkinsinuria disease pathway
Parent terms: is a inborn error of amino acid metabolism pathway
